# Protein biosynthesis > ribosome biogenesis > rRNA biosynthesis > RNA helicase (ROK1)

Organism: Arabidopsis thaliana
Source: MapMan bin assignment (PLAZA 5.0)

Genes assigned to this bin (1):
- AT3G09720 (P-loop containing nucleoside triphosphate hydrolases superfamily protein)

Identifier: 17.1.1.6
Parent bin: Protein biosynthesis > ribosome biogenesis > rRNA biosynthesis
